Organism: Citrus clementina
Source: MapMan bin assignment (PLAZA 5.0)

Component SCD1 (1):
- LOC18047515 (DENN domain and WD repeat-containing protein SCD1)

Component SCD2 (3):
LOC18040202, LOC18044770, LOC18044945

MapMan bin: Vesicle trafficking > exocytic trafficking > exocytosis regulation > Exocyst-associated SCD complex
Identifier: 22.5.2.1
Parent bin: Vesicle trafficking > exocytic trafficking > exocytosis regulation
Child terms with annotated genes: Vesicle trafficking > exocytic trafficking > exocytosis regulation > Exocyst-associated SCD complex > component SCD1 (1); Vesicle trafficking > exocytic trafficking > exocytosis regulation > Exocyst-associated SCD complex > component SCD2 (3)
